A KEGG organism pathway
Organism: Sulfonitrofixus jiaomeiensis (Prokaryotes > Bacteria > Campylobacterota > Sulfonitrofixus)
Genes are placed on KEGG's reference pathway by orthology. The organism may not use every step.
Only part of this genome's gene assignments is listed here.

Reactions:
  Hexadecanoic acid <=> Palmitoyl-CoA. ATP + Hexadecanoic acid + CoA <=> AMP + Palmitoyl-CoA + Diphosphate (R01280, EC 6.2.1.3). Catalysed by long-chain-fatty-acid---CoA ligase: WCY20_00285, WCY20_12845.

Name of this pathway: Fatty acid degradation - Sulfonitrofixus jiaomeiensis
KEGG pathway sji00071
Class: Metabolism > Lipid metabolism

Modules complete in this genome:
  beta-Oxidation, acyl-CoA synthesis (M00086)
